A KEGG organism pathway
Organism: Prionailurus bengalensis (leopard cat) (Eukaryotes > Animals > Mammals > Carnivora)
Derived from the reference map by orthology, which does not show that the pathway is active here.

## Interactions and regulation (reference wiring, genes placed by orthology)
- KL inhibits INSR and IRS1 group (IRS1, IRS2, IRS4, 122471292 [IRS3]).
- INSR activates IRS1 group.
- IRS1 group activates PIK3CD group (PIK3CD, PIK3CA, PIK3CB, PIK3R3, PIK3R2, PIK3R1).
- PIK3CD group activates Phosphatidylinositol-3,4,5-trisphosphate.
- Phosphatidylinositol-3,4,5-trisphosphate activates AKT1/AKT3/AKT2.
- AKT1/AKT3/AKT2 activates ADCY1 group (ADCY1, ADCY2, ADCY3, ADCY4, ADCY5, ADCY6, ADCY7, ADCY8, ADCY9).
- AKT1/AKT3/AKT2 activates MTOR/RPTOR/AKT1S1 by phosphorylation.
- AKT1/AKT3/AKT2 inhibits the complex of TSC2 + TSC1.
- AKT1/AKT3/AKT2 inhibits FOXO1/FOXO3 by phosphorylation.
- ADCY1 group activates 3',5'-Cyclic AMP.
- 3',5'-Cyclic AMP activates PRKACB/PRKACA.
- PRKACB/PRKACA inhibits FOXO1/FOXO3 by phosphorylation.
- PRKACB/PRKACA induces expression of EHMT1/EHMT2.
- FOXO1/FOXO3 induces expression of SOD2, CAT and ATG5.
- The complex of TSC2 + TSC1 inhibits RHEB.
- RHEB activates MTOR/RPTOR/AKT1S1.
- MTOR/RPTOR/AKT1S1 activates RPS6KB2/RPS6KB1 by phosphorylation.
- MTOR/RPTOR/AKT1S1 inhibits the complex of ULK1 + RB1CC1 + ATG13 + ATG101 and EIF4EBP1 by phosphorylation.
- EIF4EBP1 inhibits EIF4E/EIF4E1B/EIF4E2.
- INS activates INSR.
- IGF1 activates IGF1R.
- IGF1R activates HRAS/KRAS/NRAS.
- HRAS/KRAS/NRAS activates PIK3CD group.
- KL inhibits IGF1R.
- Sirolimus activates MTOR/RPTOR/AKT1S1.
- ADIPOQ activates ADIPOR2/ADIPOR1.
- ADIPOR2/ADIPOR1 activates APPL1.
- APPL1 activates Calcium cation.
- Calcium cation activates CAMKK2.
- CAMKK2 activates PRKAA2 group (PRKAA2, PRKAA1, PRKAB1, PRKAB2, PRKAG1, PRKAG3, PRKAG2) and CAMK4 by phosphorylation.
- PRKAA2 group activates the complex of TSC2 + TSC1 by phosphorylation.
- PRKAA2 group activates NAD+.
- PRKAA2 group inhibits MTOR/RPTOR/AKT1S1.
- PRKAA2 group activates FOXO1/FOXO3.
- NAD+ activates SIRT1.
- SIRT1 activates PPARGC1A and FOXO1/FOXO3.
- SIRT1 inhibits BAX, TP53, NFKB1/RELA and PPARG.
- CAMK4 indirectly induces expression of PPARGC1A.
- Metformin indirectly activates PRKAA2 group.
- Metformin indirectly inhibits MTOR/RPTOR/AKT1S1.
- AMP indirectly activates STK11.
- STK11 activates PRKAA2 group by phosphorylation.
- TP53 induces expression of SESN3/SESN1/SESN2.
- SESN3/SESN1/SESN2 activates PRKAA2 group.
- Resveratrol indirectly activates SIRT1.

## Genes
- PIK3CD (122482064): phosphatidylinositol 4,5-bisphosphate 3-kinase catalytic subunit delta isoform isoform X1 [K00922; EC 2.7.1.153]
- PIK3CA (122491710): phosphatidylinositol 4,5-bisphosphate 3-kinase catalytic subunit alpha isoform [K00922; EC 2.7.1.153]
- PIK3CB (122491934): LOW QUALITY PROTEIN: phosphatidylinositol 4,5-bisphosphate 3-kinase catalytic subunit beta isoform [K00922; EC 2.7.1.153]
- BAX (122494846): apoptosis regulator BAX isoform X1 [K02159]
- NFKB1 (122478010): nuclear factor NF-kappa-B p105 subunit isoform X1 [K02580]
- PIK3R3 (122480440): phosphatidylinositol 3-kinase regulatory subunit gamma [K02649]
- PIK3R2 (122487093): phosphatidylinositol 3-kinase regulatory subunit beta [K02649]
- PIK3R1 (122489641): phosphatidylinositol 3-kinase regulatory subunit alpha isoform X1 [K02649]
- HRAS (122484176): GTPase HRas isoform X1 [K02833]
- EIF4E (122478296): translation initiation factor 4E [K03259]
- EIF4E1B (122479902): translation initiation factor 4E [K03259]
- EIF4E2 (122481916): translation initiation factor 4E [K03259]
- CAT (122483692): catalase [K03781; EC 1.11.1.6]
- PRKACB (122480698): cAMP-dependent protein kinase catalytic subunit beta isoform X1 [K04345; EC 2.7.11.11]
- PRKACA (122486980): cAMP-dependent protein kinase catalytic subunit alpha isoform X1 [K04345; EC 2.7.11.11]
- ATF4 (122472782): cyclic AMP-dependent transcription factor ATF-4 [K04374]
- ATF2 (122481480): cyclic AMP-dependent transcription factor ATF-2 isoform X1 [K04450]
- TP53 (122484900): cellular tumor antigen p53 isoform X1 [K04451]
- AKT1 (122469592): RAC-alpha serine/threonine-protein kinase isoform X1 [K04456; EC 2.7.11.1]
- AKT3 (122476061): RAC-gamma serine/threonine-protein kinase isoform X1 [K04456; EC 2.7.11.1]
- AKT2 (122494042): RAC-beta serine/threonine-protein kinase isoform X1 [K04456; EC 2.7.11.1]
- INS (122484127): insulin [K04526]
- INSR (122488640): LOW QUALITY PROTEIN: insulin receptor [K04527; EC 2.7.10.1]
- SOD2 (122490144): superoxide dismutase [Mn], mitochondrial [K04564; EC 1.15.1.1]
- RPS6KB2 (122484054): ribosomal protein S6 kinase beta-2 isoform X1 [K04688; EC 2.7.11.1]
- RPS6KB1 (122485296): ribosomal protein S6 kinase beta-1 isoform X1 [K04688; EC 2.7.11.1]
- RELA (122484468): transcription factor p65 [K04735]
- IGF1R (122468290): insulin-like growth factor 1 receptor [K05087; EC 2.7.10.1]
- IGF1 (122472604): insulin-like growth factor I isoform X1 [K05459]
- CAMK4 (122491922): calcium/calmodulin-dependent protein kinase type IV isoform X1 [K05869; EC 2.7.11.17]
- CREB1 (122481695): cyclic AMP-responsive element-binding protein 1 isoform X1 [K05870]
- IRS2 (122484873): insulin receptor substrate 2 [K07187]
- PRKAA2 (122480559): LOW QUALITY PROTEIN: 5'-AMP-activated protein kinase catalytic subunit alpha-2 [K07198; EC 2.7.11.31]
- PRKAA1 (122494291): 5'-AMP-activated protein kinase catalytic subunit alpha-1 isoform X1 [K07198; EC 2.7.11.31]
- PRKAB1 (122470293): 5'-AMP-activated protein kinase, regulatory beta subunit [K07199]
- PRKAB2 (122481043): 5'-AMP-activated protein kinase, regulatory beta subunit [K07199]
- PRKAG1 (122472348): 5'-AMP-activated protein kinase, regulatory gamma subunit [K07200]
- PRKAG3 (122481781): 5'-AMP-activated protein kinase, regulatory gamma subunit [K07200]
- PRKAG2 (122488550): 5'-AMP-activated protein kinase, regulatory gamma subunit [K07200]
- FOXO1 (122481792): forkhead box protein O1 [K07201]
- PPARGC1A (122478997): alpha peroxisome proliferator-activated receptor gamma coactivator 1-alpha [K07202]
- MTOR (122479919): serine/threonine-protein kinase mTOR isoform X1 [K07203; EC 2.7.11.1]
- RPTOR (122486172): regulatory-associated protein of mTOR isoform X1 [K07204]
- EIF4EBP1 (122473604): eukaryotic translation initiation factor 4E-binding protein 1 [K07205]
- TSC1 (122474995): hamartin isoform X1 [K07206]
- TSC2 (122471824): tuberin isoform X1 [K07207]
- RHEB (122488549): GTP-binding protein Rheb [K07208]
- ADIPOQ (122491627): adiponectin isoform X1 [K07296]
- ADIPOR2 (122473242): adiponectin receptor [K07297]
- ADIPOR1 (122476010): adiponectin receptor [K07297]
- STK11 (122488590): serine/threonine-protein kinase STK11 isoform X1 [K07298; EC 2.7.11.1]
- CAMKK2 (122470201): calcium/calmodulin-dependent protein kinase kinase 2 isoform X1 [K07359; EC 2.7.11.17]
- KRAS (122473961): GTPase KRas [K07827]
- NRAS (122480981): GTPase NRas [K07828]
- ADCY1 (122487650): adenylate cyclase type 1 isoform X1 [K08041; EC 4.6.1.1]
- ADCY2 (122495529): adenylate cyclase type 2 isoform X1 [K08042; EC 4.6.1.1]
- ADCY3 (122497386): adenylate cyclase type 3 isoform X1 [K08043; EC 4.6.1.1]
- ADCY4 (122468944): adenylate cyclase type 4 isoform X1 [K08044; EC 4.6.1.1]
- ADCY5 (122491521): adenylate cyclase type 5 [K08045; EC 4.6.1.1]
- ADCY6 (122472335): adenylate cyclase type 6 isoform X1 [K08046; EC 4.6.1.1]
- ADCY7 (122494184): adenylate cyclase type 7 isoform X1 [K08047; EC 4.6.1.1]
- ADCY8 (122495819): adenylate cyclase type 8 isoform X1 [K08048; EC 4.6.1.1]
- ADCY9 (122471737): adenylate cyclase type 9 [K08049; EC 4.6.1.1]
- ATG13 (122484425): autophagy-related protein 13 isoform X1 [K08331]
- ATG5 (122489815): autophagy protein 5 isoform X1 [K08339]
- PPARG (122487517): peroxisome proliferator-activated receptor gamma isoform X1 [K08530]
- APPL1 (122487350): DCC-interacting protein 13-alpha isoform X1 [K08733]
- CREB5 (122488047): cyclic AMP-responsive element-binding protein 5 isoform X1 [K09047]
- CREB3 (122474966): cyclic AMP-responsive element-binding protein 3 [K09048]
- CREB3L4 (122476151): cyclic AMP-responsive element-binding protein 3-like protein 4 isoform X1 [K09048]
- CREB3L1 (122483751): cyclic AMP-responsive element-binding protein 3-like protein 1 [K09048]
- CREB3L3 (122486712): cyclic AMP-responsive element-binding protein 3-like protein 3 isoform X1 [K09048]
- CREB3L2 (122488369): cyclic AMP-responsive element-binding protein 3-like protein 2 isoform X1 [K09048]
- ATF6B (122478274): cyclic AMP-dependent transcription factor ATF-6 beta isoform X1 [K09049]
- FOXO3 (122489838): forkhead box protein O3 [K09408]
- SESN3 (122483188): sestrin 1/3 [K10141]
- SESN1 (122489842): sestrin 1/3 [K10141]
- SIRT1 (122492811): NAD-dependent protein deacetylase sirtuin-1 isoform X1 [K11411; EC 2.3.1.286]
- EHMT1 (122474697): histone-lysine N-methyltransferase EHMT1 isoform X1 [K11420; EC 2.1.1.355]
- EHMT2 (122478262): histone-lysine N-methyltransferase EHMT2 isoform X1 [K11420; EC 2.1.1.355]
- KL (122481274): klotho [K14756; EC 3.2.1.31]
- IRS1 (122481851): insulin receptor substrate 1 [K16172]
- AKT1S1 (122493845): proline-rich AKT1 substrate 1 isoform X1 [K16184]
- 122471292: insulin receptor substrate 3 [K17445]
- IRS4 (122477260): insulin receptor substrate 4 [K17446]
- RB1CC1 (122495407): RB1-inducible coiled-coil protein 1 isoform X1 [K17589]
- ATG101 (122473420): autophagy-related protein 101 [K19730]
- SESN2 (122480176): sestrin 2 [K20394]
- ULK1 (122470101): serine/threonine-protein kinase ULK1 isoform X1 [K21357; EC 2.7.11.1]

Name of this pathway: Longevity regulating pathway - Prionailurus bengalensis (leopard cat)
KEGG pathway pbg04211
Class: Organismal Systems > Aging

Regulation of longevity depends on genetic and environmental factors. Caloric restriction (CR), that is limiting food intake, is recognized in mammals as the best characterized and most reproducible strategy for extending lifespan. Four pathways have been implicated in mediating the CR effect. These are the insulin like growth factor (IGF-1)/insulin signaling pathway, the sirtuin pathway, the adenosine monophosphate (AMP) activated protein kinase (AMPK) pathway and the target of rapamycin (TOR) pathway. The collective response of these pathways to CR is believed to promote cellular fitness and ultimately longevity via activation of autophagy, stress defense mechanisms, and survival pathways while attenuating proinflammatory mediators and cellular growth. Furthermore, there is evidence supporting that life span extension can be achieved with pharmacologic agents that mimic the effects of caloric restriction, such as rapamycin, via mTOR signaling blockade, resveratrol, by activating SIRT1 activity, and metformin, which seems to be a robust stimulator of AMPK activity. As an aging suppressor, Klotho is an important molecule in aging processes and its overexpression results in longevity.
